# Phenylalanine metabolism - Desulfosporosinus orientis
KEGG pathway dor00360
Organism: Desulfosporosinus orientis (Prokaryotes > Bacteria > Clostridia > Desulfosporosinus)
Derived from the reference map by orthology, which does not show that the pathway is active here.
Class: Metabolism > Amino acid metabolism

## Reactions
* 2-Hydroxy-2,4-pentadienoate => 4-Hydroxy-2-oxopentanoate. 2-Hydroxy-2,4-pentadienoate + H2O <=> 4-Hydroxy-2-oxopentanoate (R02601, EC 4.2.1.80). Catalysed by 2-keto-4-pentenoate hydratase: Desor_0611.
* 4-Hydroxy-2-oxopentanoate => Acetaldehyde. Acetaldehyde + Pyruvate <=> 4-Hydroxy-2-oxopentanoate (R00750, EC 4.1.3.39). Catalysed by 4-hydroxy 2-oxovalerate aldolase: Desor_5186, Desor_0613.
* Acetaldehyde <=> Acetyl-CoA. Acetaldehyde + CoA + NAD+ <=> Acetyl-CoA + NADH + H+ (R00228, EC 1.2.1.10). Catalysed by acetaldehyde dehydrogenase: Desor_0612.
* Phenylacetic acid => Phenylacetyl-CoA. ATP + Phenylacetic acid + CoA <=> AMP + Diphosphate + Phenylacetyl-CoA (R02539, EC 6.2.1.30). Catalysed by phenylacetate-CoA ligase: Desor_0804, Desor_4740.
* 2-(1,2-Epoxy-1,2-dihydrophenyl)acetyl-CoA <=> 2-Oxepin-2(3H)-ylideneacetyl-CoA (R09837, EC 5.3.3.18). Catalysed by 2-(1,2-epoxy-1,2-dihydrophenyl)acetyl-CoA isomerase: Desor_0756, Desor_2991.
* 3-Oxo-5,6-dehydrosuberyl-CoA => 5-Carboxy-2-pentenoyl-CoA. 3-Oxo-5,6-dehydrosuberyl-CoA + CoA <=> 5-Carboxy-2-pentenoyl-CoA + Acetyl-CoA (R09839, EC 2.3.1.223). Catalysed by 2-(1,2-epoxy-1,2-dihydrophenyl)acetyl-CoA isomerase: Desor_0756, Desor_2991.
* (3S)-3-Hydroxyadipyl-CoA => 3-Oxoadipyl-CoA. (3S)-3-Hydroxyadipyl-CoA + NAD+ <=> 3-Oxoadipyl-CoA + NADH + H+ (R06941, EC 1.1.1.157). Catalysed by 3-hydroxybutyryl-CoA dehydrogenase: Desor_1181, Desor_1209, Desor_1224, Desor_1756, Desor_1768, Desor_2354, Desor_2566, Desor_2978, Desor_2960, Desor_2973, Desor_3916, Desor_3063, Desor_2540, Desor_0835, Desor_0842, Desor_0843, Desor_0849, Desor_0869.
* Phenylacetyl-CoA => Phenylacetic acid. Phenylacetyl-CoA + H2O <=> Phenylacetic acid + CoA (R09840, EC 3.1.2.-). Catalysed by acyl-CoA thioesterase: Desor_3648.
* Phenylpyruvate <=> L-Phenylalanine. L-Phenylalanine + 2-Oxoglutarate <=> Phenylpyruvate + L-Glutamate (R00694, EC 2.6.1.1, 2.6.1.9). Catalysed by histidinol-phosphate aminotransferase: Desor_0736, Desor_4961; aspartate aminotransferase: Desor_3530.
